Pathway: Tryptophan metabolism - Klebsiella oxytoca KONIH1
KEGG pathway kok00380
Organism: Klebsiella oxytoca KONIH1 (Prokaryotes > Bacteria > Enterobacteria > Klebsiella)
The steps and any description are KEGG's general ones. This genome's genes are matched to them by orthology.
Class: Metabolism > Amino acid metabolism

Reactions:
L-Tryptophan => Indole. L-Tryptophan + H2O <=> Indole + Pyruvate + Ammonia (R00673, EC 4.1.99.1). Catalysed by tryptophanase: tnaA (KONIH1_03450).
3-Hydroxyanthranilate => Cinnavalininate. 2 3-Hydroxyanthranilate + 4 Oxygen <=> Cinnavalininate + 2 Superoxide + 2 Hydrogen peroxide + 2 H+ (R02670, EC 1.11.1.21, 1.11.1.6). Catalysed by catalase: KONIH1_20425, katE (KONIH1_12020); catalase-peroxidase: KONIH1_14310.
Indolepyruvate => Indole-3-acetaldehyde. Indolepyruvate <=> Indole-3-acetaldehyde + CO2 (R01974, EC 4.1.1.74). Catalysed by indolepyruvate decarboxylase: KONIH1_20955.
(Indol-3-yl)acetamide => Indole-3-acetate. (Indol-3-yl)acetamide + H2O <=> Indole-3-acetate + Ammonia (R03096, EC 3.5.1.4). Catalysed by amidase: KONIH1_14595, KONIH1_07665, KONIH1_03570.
3-Indoleacetonitrile => (Indol-3-yl)acetamide. (Indol-3-yl)acetamide <=> 3-Indoleacetonitrile + H2O (R04020, EC 4.2.1.84). Catalysed by nitrile hydratase subunit alpha: KONIH1_14590; nitrile hydratase subunit beta: KONIH1_14585.
2-Oxoadipate => Glutaryl-CoA. 2-Oxoadipate + CoA + NAD+ <=> Glutaryl-CoA + CO2 + NADH + H+ (R01933, EC 1.2.1.-). Catalysed by dihydrolipoyl dehydrogenase: KONIH1_04790, KONIH1_14540; 2-oxoglutarate dehydrogenase E2 component (dihydrolipoamide succinyltransferase): KONIH1_08575.
Crotonoyl-CoA => (S)-3-Hydroxybutanoyl-CoA. (S)-3-Hydroxybutanoyl-CoA <=> Crotonoyl-CoA + H2O (R03026, EC 4.2.1.17). Catalysed by enoyl-CoA hydratase: KONIH1_13515; 3-hydroxyacyl-CoA dehydrogenase / enoyl-CoA hydratase / 3-hydroxybutyryl-CoA epimerase: fadJ (KONIH1_20865); 3-hydroxyacyl-CoA dehydrogenase / enoyl-CoA hydratase / 3-hydroxybutyryl-CoA epimerase / enoyl-CoA isomerase: fadB (KONIH1_01305).
(S)-3-Hydroxybutanoyl-CoA => Acetoacetyl-CoA. (S)-3-Hydroxybutanoyl-CoA + NAD+ <=> Acetoacetyl-CoA + NADH + H+ (R01975, EC 1.1.1.35). Catalysed by 3-hydroxyacyl-CoA dehydrogenase / enoyl-CoA hydratase / 3-hydroxybutyryl-CoA epimerase: fadJ; 3-hydroxyacyl-CoA dehydrogenase / enoyl-CoA hydratase / 3-hydroxybutyryl-CoA epimerase / enoyl-CoA isomerase: fadB.
Acetoacetyl-CoA => Acetyl-CoA. 2 Acetyl-CoA <=> CoA + Acetoacetyl-CoA (R00238, EC 2.3.1.9). Catalysed by acetyl-CoA C-acetyltransferase: KONIH1_24460, KONIH1_24240.
